Exchange/demand reaction in Vitreoscilla massiliensis CSUR P2036
Subsystem of AGORA2 Vitreoscilla massiliensis CSUR P2036, a genome-scale metabolic model of Vitreoscilla massiliensis CSUR P2036, version 2.01. It holds 122 reactions and 107 genes.

- ATP + Water → ADP + proton + hydrogenphosphate in the cytosol. Demand for ATP, Cytosolic, no gene assigned. MetaNetX MNXR892.
- → DNA replication in the cytosol. DNA replication, encoded by (BN3003_RS17740 and (BN3003_RS11040 or BN3003_RS15110) and BN3003_RS03660 and (BN3003_RS05550 or BN3003_RS16990) and BN3003_RS03175 and BN3003_RS16595 and BN3003_RS16465 and BN3003_RS09420 and (BN3003_RS06300 or BN3003_RS06415 or BN3003_RS13820) and BN3003_RS05545 and BN3003_RS16095 and BN3003_RS05540 and BN3003_RS05275 and BN3003_RS12410 and BN3003_RS10050) or BN3003_RS04090 or (BN3003_RS08955 or BN3003_RS03505 or BN3003_RS00610).
- → Protein biosynthesis in the cytosol. Protein biosynthesis, encoded by (BN3003_RS16630 and BN3003_RS03685 and BN3003_RS16650 and BN3003_RS05285 and BN3003_RS03865 and BN3003_RS06195 and BN3003_RS03830 and BN3003_RS03890 and BN3003_RS08990 and BN3003_RS10245 and BN3003_RS06985 and BN3003_RS14400 and BN3003_RS03840 and BN3003_RS03815 and BN3003_RS14215 and BN3003_RS18330 and BN3003_RS18000 and BN3003_RS12600 and BN3003_RS16105 and BN3003_RS07960 and BN3003_RS09615 and BN3003_RS06200 and BN3003_RS16625 and BN3003_RS03810 and BN3003_RS03870 and BN3003_RS03855 and BN3003_RS03860 and BN3003_RS06900 and BN3003_RS03900 and BN3003_RS13320 and BN3003_RS03880 and BN3003_RS03935 and BN3003_RS17990 and BN3003_RS00425 and BN3003_RS03835 and BN3003_RS00560 and BN3003_RS03795 and BN3003_RS03825 and BN3003_RS03850 and BN3003_RS03875 and BN3003_RS01630 and BN3003_RS16120 and BN3003_RS05845 and BN3003_RS03945 and BN3003_RS03885 and BN3003_RS04080 and BN3003_RS16125 and BN3003_RS18020 and BN3003_RS03925 and BN3003_RS01600 and BN3003_RS03910 and BN3003_RS18015 and BN3003_RS08110 and BN3003_RS08115 and BN3003_RS17010 and BN3003_RS05785 and BN3003_RS03845 and BN3003_RS03765 and BN3003_RS03820 and BN3003_RS03930 and BN3003_RS07975 and BN3003_RS05300 and BN3003_RS16635 and BN3003_RS03895 and BN3003_RS16640 and BN3003_RS03760 and BN3003_RS03790 and BN3003_RS07325 and BN3003_RS05770 and BN3003_RS05850 and BN3003_RS05290 and BN3003_RS05555 and BN3003_RS03905) or BN3003_RS03770 or BN3003_RS10085 or BN3003_RS16435 or BN3003_RS03755.
- → RNA transcription in the cytosol. RNA transcription, encoded by BN3003_RS03940 and BN3003_RS13285 and (BN3003_RS03775 or BN3003_RS03780) and BN3003_RS05560 and (BN3003_RS03775 or BN3003_RS03780) and BN3003_RS14705 and BN3003_RS04095.
Boundary reactions, cytosol, leaves the system: 5-deoxyribose; 5-Methylthio-D-ribose; KDO(2)-lipid IV(A) with laurate.
Boundary reactions, extracellular space, both ways: 1,2-Diacyl-sn-glycerol (dioctadecanoyl, n-C18:0); 2-Hydroxyphenylacetate; 4-Aminobutanoate; 4-hydroxybenzoate; L-cysteate(1-); Acetate; Acetoacetate; Acetaldehyde; N-acetyl-D-glucosamine; Adenosylcobalamin; D-alanine; L-alanine; D-Alanyl-D-alanine; Allantoin; Arbutin; L-asparagine; L-aspartate; Biotin; Butyrate; butanesulfonate; calcium(2+); Cob(I)alamin; Cadmium; L-cysteinylglycine; Choline; Chloride; Carbon dioxide; Co2+; cytosine; Cu2+; laurate; 2,3-dihydroxicinnamic acid; 3-(2,3-Dihydroxyphenyl)propanoate; Ethanolamine; ethanesulfonate; Ethanol; Fe2+; Fe3+; Ferrichrome; Folate; D-Fructose; L-fucose; Fumarate; D-Galactose; galactitol; D-Glucosamine; D-glucose; L-glutamine; L-glutamate; Glycine; glycine betaine; proton; Water; Hexadecanoate (n-C16:0); hexanesulfonate; Hg2+; L-isoleucine; Isethionic acid; potassium; D-lactate; L-lactate; L-leucine; L-lysine; D-Malate; Maltose; D-Mannose; D-Methionine; L-methionine; L-methionine-R-sulfoxide; L-Methionine Sulfoxide; magnesium; Mn2+; D-Mannitol; 3-(n-Morpholino)Propanesulfonic Acid; methanesulfonate; Sodium; Ammonium; nickel; NMN; O2; octadecanoate (n-C18:0); oxalate(2-); Lead; L-phenylalanine; hydrogenphosphate; (R)-Pantothenate; Diphosphate; Phosphonate; L-proline; Putrescine; Pyridoxal; D-ribose; Riboflavin; Salicin; D-glucitol; D-serine; L-serine; Siroheme; sulfate; Spermidine; Succinate; Sucrose; sulfoacetate; Taurine; Thiamin; Trehalose; L-tryptophan; thiosulfate(2-); tetradecanoate (n-C14:0); uracil; L-valine; Xanthine; Zinc.
Boundary reactions, cytosol, both ways: Produced biomass; Peptidoglycan polymer (n-1 subunits).